Organism: Oryza glumaepatula
Source: PlantRegMap
Method: promoter scan with the factor's binding motif, no further support

Genes with the motif in their promoter (519):
OGLUM01G15100, OGLUM02G15150, OGLUM02G31880, EPlOGLuG00000000745, OGLUM01G15560, OGLUM08G08590, OGLUM10G04110, OGLUM08G19280, OGLUM04G30720, OGLUM01G14480, OGLUM12G08870, OGLUM04G26350, OGLUM02G30860, OGLUM05G23890, OGLUM10G08330, OGLUM12G16480, OGLUM04G00720, OGLUM03G12400, OGLUM09G20630, OGLUM11G07540, OGLUM11G01290, OGLUM02G33310, OGLUM06G26640, OGLUM08G00980, OGLUM02G07440,
OGLUM12G21230, OGLUM06G21310, OGLUM06G08130, OGLUM06G19230, OGLUM01G30120, OGLUM04G10260, OGLUM12G21600, OGLUM08G11860, OGLUM07G05110, OGLUM07G17300, OGLUM03G16250, OGLUM08G23050, OGLUM09G05800, OGLUM05G10320, OGLUM10G06850, OGLUM12G09880, OGLUM05G08990, OGLUM06G01260, OGLUM05G17230, OGLUM09G14000, OGLUM03G12390, OGLUM12G09440, OGLUM06G09000, OGLUM09G03170, OGLUM09G17830,
OGLUM09G07930, OGLUM10G00470, OGLUM11G10980, OGLUM08G06800, OGLUM02G29970, OGLUM03G08160, OGLUM10G04850, OGLUM08G01610, OGLUM09G04160, OGLUM07G25010, OGLUM11G08260, OGLUM12G11810, OGLUM02G31950, OGLUM06G08330, OGLUM08G13530, OGLUM02G26930, OGLUM05G26770, OGLUM07G01750, OGLUM04G29850, OGLUM02G15130, OGLUM02G20950, OGLUM02G39340, OGLUM07G24850, OGLUM12G16460, OGLUM05G16780,
OGLUM03G23750, OGLUM11G13370, OGLUM01G33630, OGLUM03G38420, OGLUM08G11050, OGLUM01G04000, OGLUM01G04700, OGLUM06G20570, OGLUM10G19120, OGLUM12G21830, OGLUM03G04980, OGLUM03G18580, OGLUM03G12600, OGLUM10G00820, OGLUM06G09160, OGLUM01G38550, OGLUM07G24290, OGLUM12G18940, OGLUM10G01210, OGLUM04G02910, OGLUM11G03550, OGLUM01G27810, OGLUM05G21720, OGLUM12G16300, OGLUM01G19940,
OGLUM03G38020, OGLUM03G27430, OGLUM06G01700, OGLUM02G06530, OGLUM12G03360, OGLUM10G13150, OGLUM02G36530, OGLUM02G14970, OGLUM08G13820, OGLUM08G08430, OGLUM07G00910, OGLUM05G28570, OGLUM10G08800, OGLUM06G05980, OGLUM03G04250, OGLUM09G00120, OGLUM03G12590, OGLUM08G16590, OGLUM01G22550, OGLUM06G13400, OGLUM11G17200, OGLUM03G37790, OGLUM11G17870, OGLUM04G29020, OGLUM11G10780,
OGLUM04G06610, OGLUM01G25640, OGLUM03G09700, OGLUM02G09820, OGLUM01G46580, OGLUM02G18200, OGLUM11G13240, OGLUM02G12710, OGLUM01G49060, OGLUM04G05400, OGLUM01G39830, OGLUM07G27050, OGLUM11G03970, OGLUM12G12020, OGLUM02G34960, OGLUM05G29420, OGLUM03G11610, OGLUM05G05060, OGLUM07G01440, OGLUM10G17330, OGLUM10G10580, OGLUM10G05690, OGLUM08G16880, OGLUM05G23560, OGLUM01G02080,
OGLUM01G47120, OGLUM07G08840, OGLUM05G25360, OGLUM03G40540, OGLUM06G20490, OGLUM10G18860, OGLUM01G43320, OGLUM01G46190, OGLUM06G23850, OGLUM10G16040, OGLUM09G03960, EPlOGLuG00000002208, OGLUM12G18700, OGLUM05G04580, OGLUM01G07740, OGLUM09G08750, OGLUM11G22650, OGLUM02G19650, OGLUM05G08740, OGLUM03G01080, OGLUM06G21080, OGLUM08G19620, OGLUM11G02520, OGLUM01G03420, OGLUM07G02030,
OGLUM02G34590, OGLUM11G03430, OGLUM11G15550, OGLUM04G06380, OGLUM09G17150, OGLUM04G10390, OGLUM07G07570, OGLUM05G28410, OGLUM07G25590, OGLUM03G07610, OGLUM07G07310, OGLUM09G18520, OGLUM04G10000, OGLUM08G09080, OGLUM03G41240, OGLUM01G43580, OGLUM10G05700, OGLUM06G01970, OGLUM01G09420, OGLUM12G07910, EPlOGLuG00000003355, OGLUM06G10940, OGLUM08G20850, OGLUM05G26760, OGLUM10G19980,
OGLUM04G05260, OGLUM01G35110, OGLUM07G06630, OGLUM01G22090, OGLUM01G28540, OGLUM04G00730, OGLUM06G01760, OGLUM06G05210, OGLUM08G16170, OGLUM07G17580, OGLUM02G12300, OGLUM03G12320, OGLUM04G17240, OGLUM05G28020, OGLUM06G22800, OGLUM06G04130, OGLUM06G16400, OGLUM03G41260, OGLUM10G12380, OGLUM08G22110, OGLUM04G00740, OGLUM06G23190, OGLUM01G23170, OGLUM01G02990, OGLUM09G00860,
OGLUM07G15920, OGLUM01G09070, OGLUM02G06220, OGLUM05G00860, OGLUM08G13920, OGLUM03G32400, OGLUM09G04720, OGLUM11G12190, EPlOGLuG00000001221, OGLUM03G15890, EPlOGLuG00000002265, OGLUM01G18480, OGLUM07G00900, OGLUM10G05330, OGLUM12G22020, OGLUM08G09620, OGLUM04G27400, OGLUM11G14130, EPlOGLuG00000003298, OGLUM09G14470, OGLUM11G21080, OGLUM01G01930, OGLUM06G17610, OGLUM01G33860, OGLUM02G34440,
OGLUM06G08720, OGLUM12G12030, OGLUM02G24090, OGLUM08G23060, OGLUM02G25260, OGLUM09G18130, OGLUM04G04430, OGLUM07G17890, OGLUM10G13160, OGLUM05G06380, OGLUM01G35160, OGLUM12G05640, OGLUM01G37520, OGLUM10G03240, OGLUM01G43250, OGLUM10G08730, OGLUM02G26950, OGLUM12G11210, OGLUM11G07350, OGLUM02G03620, OGLUM05G10450, OGLUM03G21880, OGLUM08G01220, OGLUM04G02930, OGLUM11G03720,
OGLUM06G20590, OGLUM05G08570, OGLUM03G40090, OGLUM09G00070, OGLUM12G01060, OGLUM09G20440, OGLUM03G30400, OGLUM03G27230, OGLUM01G00540, OGLUM11G22090, OGLUM07G12450, OGLUM08G23010, EPlOGLuG00000002677, OGLUM09G19170, OGLUM05G12690, OGLUM01G07840, OGLUM07G09140, OGLUM02G17690, OGLUM05G12630, OGLUM06G20910, OGLUM05G11090, OGLUM06G13700, OGLUM09G03120, OGLUM11G05720, OGLUM03G29910,
EPlOGLuG00000003044, OGLUM02G10320, OGLUM01G33010, OGLUM04G25690, OGLUM09G14490, OGLUM05G17270, OGLUM05G13870, OGLUM02G37230, OGLUM10G01830, OGLUM12G10540, OGLUM12G20240, EPlOGLuG00000003408, OGLUM01G27770, OGLUM06G09010, OGLUM11G14160, EPlOGLuG00000000950, OGLUM06G08300, OGLUM03G19080, OGLUM03G05700, OGLUM03G17930, OGLUM11G16680, OGLUM03G22660, OGLUM02G29980, OGLUM06G25790, OGLUM12G20900,
OGLUM02G02580, OGLUM05G18940, OGLUM09G18620, OGLUM03G25000, OGLUM04G06590, OGLUM07G08330, OGLUM10G11820, OGLUM08G16760, OGLUM12G21820, OGLUM03G35780, OGLUM02G05170, OGLUM07G25970, OGLUM05G20970, OGLUM08G07630, OGLUM03G41160, OGLUM11G08500, OGLUM05G02350, OGLUM07G15870, OGLUM02G09110, OGLUM05G15900, OGLUM06G06540, OGLUM09G04390, OGLUM05G06240, EPlOGLuG00000001248, OGLUM06G10830,
OGLUM04G14230, OGLUM01G33530, OGLUM02G08670, OGLUM07G07710, EPlOGLuG00000002755, OGLUM01G41210, OGLUM11G07500, EPlOGLuG00000001488, OGLUM01G22060, OGLUM06G24290, OGLUM01G33020, OGLUM10G16060, OGLUM07G19010, OGLUM09G04760, OGLUM08G10350, OGLUM09G18330, OGLUM05G05390, OGLUM07G11770, OGLUM02G37150, OGLUM06G24320, EPlOGLuG00000001457, OGLUM08G15860, OGLUM07G19390, OGLUM03G27070, OGLUM04G30620,
OGLUM10G06930, OGLUM03G14790, OGLUM06G06660, OGLUM03G37470, OGLUM09G11590, OGLUM01G39030, OGLUM07G18930, OGLUM07G07680, OGLUM05G18620, OGLUM01G31230, OGLUM02G38680, OGLUM09G06770, OGLUM09G04330, OGLUM06G18310, OGLUM07G18600, OGLUM09G09630, OGLUM01G47310, OGLUM03G37130, OGLUM03G30970, OGLUM06G27670, OGLUM07G07690, OGLUM11G14790, OGLUM07G07560, OGLUM06G14540, OGLUM09G17160,
OGLUM11G10400, OGLUM02G02590, OGLUM01G18580, OGLUM04G17950, OGLUM04G28910, OGLUM09G02970, OGLUM04G08480, OGLUM04G22270, OGLUM02G31640, OGLUM07G16730, OGLUM06G13370, OGLUM07G21040, OGLUM02G25710, OGLUM02G12090, OGLUM06G17810, OGLUM03G24520, OGLUM12G02690, OGLUM02G13790, OGLUM01G08580, OGLUM07G07700, OGLUM08G17610, OGLUM04G09500, EPlOGLuG00000003270, OGLUM04G27930, OGLUM08G05770,
OGLUM06G23180, OGLUM09G13970, OGLUM04G23960, OGLUM09G09640, OGLUM01G07830, OGLUM12G14910, OGLUM03G15550, OGLUM04G01200, OGLUM12G13170, OGLUM07G10400, EPlOGLuG00000000632, OGLUM02G34210, OGLUM04G09190, OGLUM09G09130, OGLUM10G02390, OGLUM05G11450, OGLUM03G11520, OGLUM06G01900, OGLUM08G08110, OGLUM08G14310, OGLUM02G31810, OGLUM02G16800, OGLUM03G30800, OGLUM05G13140, OGLUM08G06310,
OGLUM01G07290, OGLUM02G22690, OGLUM03G39180, OGLUM03G37230, OGLUM08G21300, OGLUM03G39040, OGLUM02G10280, OGLUM12G21340, OGLUM04G08860, OGLUM03G09360, OGLUM12G02390, OGLUM04G08670, OGLUM02G01810, OGLUM01G01730, OGLUM06G24250, OGLUM05G27000, OGLUM12G14920, OGLUM04G26390, OGLUM10G18040, OGLUM11G22760, OGLUM06G27820, OGLUM01G32300, OGLUM09G06010, OGLUM08G11770, OGLUM05G23190,
OGLUM01G21140, OGLUM07G21080, OGLUM11G15630, OGLUM09G12000, OGLUM12G13800, OGLUM12G20750, OGLUM10G08210, OGLUM08G14810, OGLUM11G20750, OGLUM09G12060, OGLUM05G18500, OGLUM06G04330, OGLUM03G38300, OGLUM06G23050, OGLUM03G37550, OGLUM06G27700, OGLUM07G20870, OGLUM03G26140, OGLUM01G42220, OGLUM10G08190, OGLUM01G20430, OGLUM12G20070, OGLUM03G37940, OGLUM10G13550, OGLUM08G11750,
OGLUM08G21310, OGLUM09G02700, OGLUM03G05860, OGLUM02G16130, OGLUM11G03370, OGLUM01G15660, OGLUM06G06890, OGLUM07G24170, OGLUM06G23590, OGLUM07G04360, OGLUM06G26660, OGLUM03G34460, OGLUM08G19290, OGLUM07G23450, OGLUM11G10880, OGLUM03G27820, OGLUM04G03080, EPlOGLuG00000001512, OGLUM10G00810

Regulon: OGLUM04G22250 targets
